Organism: Homo sapiens

Components:
- THOP1 (Thimet oligopeptidase, UniProt P52888)
- XAGE2 (X antigen family member 2, UniProt Q96GT9)

hu.MAP: huMAP3_03729.1
Evidence: machine learning method evidence used in automatic assertion (ECO:0008004)

Complex: Predicted complex THOP1-XAGE2
Complex Portal accession: CPX-23583